Biotin biosynthesis in Leminorella richardii NCTC12151

Genome GCF_900478135.1 (Gammaproteobacteria); 5 of 8 orthologous groups present.

- UbiE, Ubiquinone/menaquinone biosynthesis C-methylase UbiE/MenG (COG2226): DQM29_RS00940 (WP_111738888.1, 251 aa), DQM29_RS03615 (WP_111739352.1, 256 aa), DQM29_RS05290 (WP_111739634.1, 239 aa), DQM29_RS09165 (WP_111740404.1, 272 aa)
- CypX, Cytochrome P450 (COG2124; EC 1.14.14.46): DQM29_RS16400 (WP_111741666.1, 423 aa)
  a C2-C8-saturated long-chain fatty acyl-[ACP] + 2 reduced [flavodoxin] + 3 O2 = 6-carboxyhexanoyl-[ACP] + a fatty aldehyde + 2 oxidized [flavodoxin] + 3 H2O + 3 H(+)
- BioD, Dethiobiotin synthetase (COG0132; EC 6.3.3.3): DQM29_RS08980 (WP_111742050.1, 223 aa), DQM29_RS11575 (WP_111740834.1, 228 aa)
  (7R,8S)-7,8-diammoniononanoate + CO2 + ATP = (4R,5S)-dethiobiotin + ADP + phosphate + 3 H(+)
- BioB, Biotin synthase (COG0502; EC 2.8.1.6): DQM29_RS11570 (WP_111740833.1, 345 aa)
  (4R,5S)-dethiobiotin + (sulfur carrier)-SH + 2 reduced [2Fe-2S]-[ferredoxin] + 2 S-adenosyl-L-methionine = (sulfur carrier)-H + biotin + 2 5'-deoxyadenosine + 2 L-methionine + 2 oxidized [2Fe-2S]-[ferredoxin]
- BirA2, Biotin-protein ligase (COG0340; EC 6.3.4.15): DQM29_RS16110 (WP_111741623.1, 323 aa)
  biotin + L-lysyl-[protein] + ATP = N(6)-biotinyl-L-lysyl-[protein] + AMP + diphosphate + H(+)
Not found in this genome: BioW (COG1424), BioF (COG0156), BioA (COG0161)
